Sulfur relay system - Lysobacter enzymogenes M497-1
KEGG pathway lem04122
Organism: Lysobacter enzymogenes M497-1 (Prokaryotes > Bacteria > other Gammaproteobacteria > Lysobacter)
Derived from the reference map by orthology, which does not show that the pathway is active here.
Class: Genetic Information Processing > Folding, sorting and degradation

## Interactions and regulation (reference wiring, genes placed by orthology)
* Key: -> activation, -| inhibition, => induced expression, =| repressed expression, --- binding, -+- dissociation, ..> indirect effect, -/- lost interaction, ... state change.
* moaD --- moeB
* moaD -> moaE

## Genes
* sseB (LEN_1791): thiosulfate/3-mercaptopyruvate sulfurtransferase [K01011; EC 2.8.1.1, 2.8.1.2]
* trmU (LEN_2744): tRNA-specific 2-thiouridylase [K00566; EC 2.8.1.13]
* moaE (LEN_3295): molybdopterin synthase catalytic subunit [K03635; EC 2.8.1.12]
* LEN_3298: molybdenum cofactor biosynthesis protein [K03639; EC 4.1.99.22]
* moaD (LEN_3296): molybdopterin synthase sulfur carrier subunit [K03636]
* moeB (LEN_2129): molybdopterin biosynthesis protein MoeB [K21147; EC 2.7.7.80, 2.7.7.-, 2.8.1.11, 2.8.1.-]
* moaC (LEN_3297): molybdenum cofactor biosynthesis protein C [K03637; EC 4.6.1.17]
* moaB (LEN_1325): molybdenum cofactor biosynthesis protein B [K03638; EC 2.7.7.75]
* thiS (LEN_3945): sulfur carrier protein [K03154]
